Trehalose biosynthesis in Momordica charantia

Class: Glycan biosynthesis. Proteins placed by automatic annotation (unreviewed entries).

Member: trehalose-phosphatase (EC 3.1.3.12). Genes: LOC111004945 (A0A6J1BQU0), LOC111005477 (A0A6J1BT44), LOC111011463 (A0A6J1CH39), LOC111011482 (A0A6J1CHI7), LOC111021365 (A0A6J1DJ26)
  alpha,alpha-trehalose 6-phosphate + H2O = alpha,alpha-trehalose + phosphate [RHEA:23420]
